Pathway: beta-Lactam resistance - Corallococcus macrosporus HW-1
KEGG pathway mfu01501
Organism: Corallococcus macrosporus HW-1 (Prokaryotes > Bacteria > Myxococcota > Corallococcus)
Genes are placed on KEGG's reference pathway by orthology. The organism may not use every step.
Class: Human Diseases > Drug resistance: antimicrobial

The beta-lactam antibiotics are the most widely used group of antibiotics, which exert their effect by interfering with the structural crosslinking of peptidoglycans in bacterial cell walls. Over the past decades, a rapid increase in the number of beta-lactam-resistant clinical isolates is observed. Bacterial resistance to beta-lactam antibiotics can be achieved by any of the following strategies: producing inactivating enzymes called beta-lactamases, altering the beta-lactam targets of penicillin-binding proteins (PBPs), reducing transport of beta-lactams into the periplasmic space via changes in porins, and using the mechanisms for exclusion of beta-lactams by way of efflux pumps. Resistance may result from intrinsic properties of organisms, through gene mutations, and through plasmid- and transposon-specified genes.

[Interactions and regulation (reference wiring, genes placed by orthology)]
- LILAB_06545 [bla2] inhibits beta-Lactam antibiotics.
- beta-Lactam antibiotics inhibits LILAB_16715 [mrcA]/LILAB_33910 [mrcA], LILAB_20915 [mrdA], LILAB_35515 [ftsI] and the complex of LILAB_06210 [acrA] + LILAB_29035 [tolC] group (LILAB_29035 [tolC], LILAB_27755 [tolC], LILAB_29120 [tolC], LILAB_30215 [oprM]).
- beta-Lactam antibiotics indirectly activates LILAB_32405 [ampG]/LILAB_34615 [ampG] and LILAB_17855 [oppA]/LILAB_17860 [oppB]/LILAB_17865 [oppC].
- beta-Lactam antibiotics activates LILAB_29350 [blaR1]/LILAB_07795 [blaR1]/LILAB_12725 [blaR1].
- LILAB_29350 [blaR1]/LILAB_07795 [blaR1]/LILAB_12725 [blaR1] inhibits LILAB_07790 [blaI]/LILAB_09815 [blaI]/LILAB_29345 [blaI].
- LILAB_17855 [oppA]/LILAB_17860 [oppB]/LILAB_17865 [oppC] indirectly activates LILAB_13405 [nagZ].
- LILAB_13405 [nagZ] indirectly inhibits LILAB_07790 [blaI]/LILAB_09815 [blaI]/LILAB_29345 [blaI].
- LILAB_32405 [ampG]/LILAB_34615 [ampG] indirectly activates LILAB_13405 [nagZ].

[Genes]
- LILAB_32405: major facilitator family transporter [K08218]
- LILAB_34615: RhtX/FptX family siderophore transporter [K08218]
- LILAB_13405: glucosyl hydrolase family protein [K01207; EC 3.2.1.52]
- LILAB_17855: putative oligopeptide ABC transporter periplasmic oligopeptide-binding protein [K15580]
- LILAB_17860: putative oligopeptide ABC transporter permease [K15581]
- LILAB_17865: putative oligopeptide ABC transporter permease [K15582]
- LILAB_29350: hypothetical protein [K02172]
- LILAB_07795: hypothetical protein [K02172]
- LILAB_12725: peptidase m56 family protein [K02172]
- LILAB_07790: hypothetical protein [K02171]
- LILAB_09815: putative transcriptional regulator [K02171]
- LILAB_29345: putative transcriptional regulator [K02171]
- LILAB_02540: hypothetical protein [K18148]
- LILAB_06210: RND family efflux transporter MFP subunit [K03585]
- LILAB_30215: outer membrane efflux protein [K18139]
- LILAB_29035: outer membrane efflux protein [K12340]
- LILAB_27755: efflux transporter, outer membrane efflux protein [K12340]
- LILAB_29120: putative outer membrane macrolide efflux protein [K12340]
- LILAB_16715: penicillin-binding protein 1A [K05366; EC 2.4.99.28, 3.4.16.4]
- LILAB_33910: 1A family penicillin-binding protein [K05366; EC 2.4.99.28, 3.4.16.4]
- LILAB_20915: penicillin-binding protein 2 [K05515; EC 3.4.16.4]
- LILAB_35515: putative penicillin-binding protein [K03587; EC 3.4.16.4]
- LILAB_06545: metallo-beta-lactamase family protein [K17837; EC 3.5.2.6]
